A KEGG organism pathway
Organism: Rhizobium rosettiformans (Prokaryotes > Bacteria > Alphaproteobacteria > Rhizobium)
The steps and any description are KEGG's general ones. This genome's genes are matched to them by orthology.

## Reaction sequence 1 (genes listed for only part of it)
(1) Pyruvate => (R)-2-Methylmalate. Reaction R07399. No gene is listed for this step.
(2) (R)-2-Methylmalate <=> 2-Methylmaleate. (R)-2-Methylmalate <=> 2-Methylmaleate + H2O (R03896, EC 4.2.1.35). Catalysed by 3-isopropylmalate/(R)-2-methylmalate dehydratase large subunit: leuC (D4A92_05660); 3-isopropylmalate/(R)-2-methylmalate dehydratase small subunit: leuD (D4A92_05520).
(3) 2-Methylmaleate <=> D-erythro-3-Methylmalate. 2-Methylmaleate + H2O <=> D-erythro-3-Methylmalate (R03898, EC 4.2.1.35). Catalysed by 3-isopropylmalate/(R)-2-methylmalate dehydratase large subunit: leuC; 3-isopropylmalate/(R)-2-methylmalate dehydratase small subunit: leuD.
(4) D-erythro-3-Methylmalate <=> 2-Oxobutanoate. 2-Oxobutanoate + CO2 + NADH + H+ <=> D-erythro-3-Methylmalate + NAD+ (R00994, EC 1.1.1.85). Catalysed by 3-isopropylmalate dehydrogenase: leuB (D4A92_05510).

## Further reactions
* Pyruvate => Parapyruvate. Parapyruvate <=> 2 Pyruvate (R00008, EC 4.1.3.17). Catalysed by 4-hydroxy-4-methyl-2-oxoglutarate aldolase: D4A92_22575.
* Pyruvate => (S)-2-Acetolactate. (S)-2-Acetolactate + CO2 <=> 2 Pyruvate (R00226, EC 2.2.1.6). Catalysed by acetolactate synthase I/II/III large subunit: D4A92_18975, D4A92_19425; acetolactate synthase I/III small subunit: D4A92_18970.
* Itaconate <=> Itaconyl-CoA. ATP + Itaconate + CoA <=> ADP + Orthophosphate + Itaconyl-CoA (R02404, EC 6.2.1.5). Catalysed by succinyl-CoA synthetase alpha subunit: sucD (D4A92_04765); succinyl-CoA synthetase beta subunit: D4A92_04770.

## Compounds on the reference map, across all species
Pyruvate; Acetyl-CoA; L-Glutamate; 2-Oxoglutarate; Acetate; Glyoxylate; Propanoyl-CoA; 2-Oxobutanoate; cis-Aconitate; Itaconate; Itaconyl-CoA; 4-Methylene-L-glutamate; (R)-Acetoin; (3S)-Citramalyl-CoA; 4-Methylene-L-glutamine; Mesaconate; 2-Methylmaleate; trans-Aconitate; (R)-2-Methylmalate; (S)-2-Methylmalate; 2-Hydroxyglutarate; Propanoyl phosphate; L-threo-3-Methylaspartate; (S)-2-Acetolactate; L-erythro-3-Methylmalyl-CoA; 2-Methylfumaryl-CoA; L-threo-3-Methylmalate; Methyloxaloacetate; D-threo-3-Methylmalate; D-erythro-3-Methylmalate; Parapyruvate; 4-Hydroxy-4-methylglutamate; 4-Methylene-2-oxoglutarate; 4-Methyl-L-glutamate; 2-Hydroxyparaconate

The pathway described above: C5-Branched dibasic acid metabolism - Rhizobium rosettiformans
KEGG pathway rros00660
Class: Metabolism > Carbohydrate metabolism

## Related pathways
* Glycolysis / Gluconeogenesis; Citrate cycle (TCA cycle); Alanine, aspartate and glutamate metabolism; Valine, leucine and isoleucine biosynthesis; Pyruvate metabolism; Propanoate metabolism; Nicotinate and nicotinamide metabolism
